# Redox homeostasis > thiol-based redox regulation > methionine sulfoxide reductase activities > methionine S-enantiomer sulfoxide reductase (MsrA)

Organism: Capsicum annuum
Source: MapMan bin assignment (PLAZA 5.0)

Genes assigned to this bin (5):
- CAN.G1671.2
- CAN.G17.19
- CAN.G247.3
- CAN.G472.55
- CAN.G724.41

Identifier: 10.4.4.1
Parent bin: Redox homeostasis > thiol-based redox regulation > methionine sulfoxide reductase activities
